Protein lipoylation via endogenous pathway in Sulfuricaulis limicola

Class: Protein modification. Proteins placed by automatic annotation (unreviewed entries).

Sub-pathway: protein N(6)-(lipoyl)lysine from octanoyl-[acyl-carrier-protein]
Step 1 of 2: lipoyl(octanoyl) transferase (EC 2.3.1.181). Genes: lipB (SCL_0203, A0A1B4XCM2)
  octanoyl-[ACP] + L-lysyl-[protein] = N(6)-octanoyl-L-lysyl-[protein] + holo-[ACP] + H(+) [RHEA:17665]
Step 2 of 2: lipoyl synthase (EC 2.8.1.8). Genes: lipA (SCL_0202, A0A1B4XCH9)
  [[Fe-S] cluster scaffold protein carrying a second [4Fe-4S](2+) cluster] + N(6)-octanoyl-L-lysyl-[protein] + 2 oxidized [2Fe-2S]-[ferredoxin] + 2 S-adenosyl-L-methionine + 4 H(+) = [[Fe-S] cluster scaffold protein] + N(6)-[(R)-dihydrolipoyl]-L-lysyl-[protein] + 4 Fe(3+) + 2 hydrogen sulfide + 2 5'-deoxyadenosine + 2 L-methionine + 2 reduced [2Fe-2S]-[ferredoxin] [RHEA:16585]
